Organism: Helicobacter bilis ATCC 43879. Proteins placed by automatic annotation (unreviewed entries).

Sub-pathway: protoheme from protoporphyrin-IX
Step 1 of 1: protoporphyrin ferrochelatase (EC 4.98.1.1); coproporphyrin ferrochelatase (EC 4.99.1.9). Genes: hemH (HRAG_01329, C3XGY3)
  heme b + 2 H(+) = protoporphyrin IX + Fe(2+) [RHEA:22584]
  Fe-coproporphyrin III + 2 H(+) = coproporphyrin III + Fe(2+) [RHEA:49572]

Pathway: protoheme biosynthesis (porphyrin-containing compound metabolism) in Helicobacter bilis ATCC 43879.
